Organism: Erigeron canadensis
Source: MapMan bin assignment (PLAZA 5.0)

Activity (13):
ECA232G0223, ECA232G0890, ECA232G1324, ECA234G0196, ECA234G3147, ECA238G1004, ECA238G2643, ECA238G3257, ECA238G3488, ECA238G4245, ECA246G0933, ECA246G3728, ECA247G3856

Activity (4):
ECA236G0221, ECA236G1539, ECA236G2715, ECA248G0686

Activity (14):
ECA246G2932, ECA232G4651, ECA240G0567, ECA232G1532, ECA246G3925, ECA247G4079, ECA232G5025, ECA232G2023, ECA234G4346, ECA247G0223, ECA236G5091, ECA248G1135, ECA248G1534, ECA247G3329

Activity (64):
ECA232G0487, ECA232G0534, ECA232G0810, ECA232G0966, ECA232G1172, ECA232G1316, ECA232G1425, ECA232G1644, ECA232G2567, ECA232G2572, ECA232G3279, ECA232G3590, ECA233G0863, ECA233G1770, ECA233G3693, ECA233G4336, ECA233G5754, ECA236G1156, ECA236G2983, ECA236G3017, ECA236G3542, ECA236G3726, ECA236G4120, ECA236G4672, ECA238G0130,
ECA238G0271, ECA238G1504, ECA238G2825, ECA238G3824, ECA238G3875, ECA238G3948, ECA238G3986, ECA240G0278, ECA240G0450, ECA240G0467, ECA240G0671, ECA240G0859, ECA240G1154, ECA240G1179, ECA240G1212, ECA240G1238, ECA240G1409, ECA240G1711, ECA240G2510, ECA240G2895, ECA240G3105, ECA240G3126, ECA240G3159, ECA240G3610, ECA240G3624,
ECA240G3748, ECA240G4266, ECA246G3326, ECA247G0265, ECA247G0653, ECA247G0947, ECA247G1263, ECA247G1364, ECA247G2501, ECA247G2690, ECA247G3798, ECA247G4085, ECA248G0954, ECA248G1835

Activity (3):
ECA238G2419, ECA247G3848, ECA248G2798

MapMan bin: Phytohormone action > signalling peptides > CRP (cysteine-rich-peptide) category
Identifier: 11.10.2
Parent bin: Phytohormone action > signalling peptides
Child terms with annotated genes: Phytohormone action > signalling peptides > CRP (cysteine-rich-peptide) category > GASA/GAST-peptide activity (13); Phytohormone action > signalling peptides > CRP (cysteine-rich-peptide) category > STIG1-peptide activity (4); Phytohormone action > signalling peptides > CRP (cysteine-rich-peptide) category > EPF/EPFL-peptide activity (14); Phytohormone action > signalling peptides > CRP (cysteine-rich-peptide) category > RALF/RALFL-peptide activity (64); Phytohormone action > signalling peptides > CRP (cysteine-rich-peptide) category > EC1-peptide activity (3)
